5-phospho-alpha-D-ribose 1-diphosphate biosynthesis in Metallosphaera hakonensis JCM 8857 = DSM 7519

Class: Metabolic intermediate biosynthesis. Proteins placed by automatic annotation (unreviewed entries).

Sub-pathway: 5-phospho-alpha-D-ribose 1-diphosphate from D-ribose 5-phosphate (route I)
Step 1 of 1: ribose-phosphate diphosphokinase (EC 2.7.6.1). Genes: prs (DFR87_09685, A0A2U9IVB9)
  D-ribose 5-phosphate + ATP = 5-phospho-alpha-D-ribose 1-diphosphate + AMP + H(+) [RHEA:15609]
